Urea degradation in Colocasia esculenta

Class: Nitrogen metabolism. Proteins placed by automatic annotation (unreviewed entries).

Other members. Genes: Taro_040136 (A0A843WIA0)
